L-leucine biosynthesis in Mitsuokella jalaludinii

Class: Amino-acid biosynthesis. Proteins placed by automatic annotation (unreviewed entries).

Sub-pathway: L-leucine from 3-methyl-2-oxobutanoate
Step 1 of 4: 2-isopropylmalate synthase (EC 2.3.3.13). Genes: leuA (ERS852385_00736, A0A173XTU6)
  3-methyl-2-oxobutanoate + acetyl-CoA + H2O = (2S)-2-isopropylmalate + CoA + H(+) [RHEA:21524]
Step 2 of 4: 3-isopropylmalate dehydratase (EC 4.2.1.33). Genes: DmdB (ERS852385_00859, A0A173Y5E9), dmdA (ERS852385_00858, A0A173Y6Z5)
  (2R,3S)-3-isopropylmalate = (2S)-2-isopropylmalate [RHEA:32287]
Step 3 of 4: 3-isopropylmalate dehydrogenase (EC 1.1.1.85). Genes: leuB (ERS852385_00860, A0A173Y5J3)
  (2R,3S)-3-isopropylmalate + NAD(+) = 4-methyl-2-oxopentanoate + CO2 + NADH [RHEA:32271]
Step 4 of 4: branched-chain-amino-acid transaminase (EC 2.6.1.42). Genes: ilvE (ERS852385_01890, A0A174BKE6)
  L-leucine + 2-oxoglutarate = 4-methyl-2-oxopentanoate + L-glutamate [RHEA:18321]
  L-valine + 2-oxoglutarate = 3-methyl-2-oxobutanoate + L-glutamate [RHEA:24813]
  L-isoleucine + 2-oxoglutarate = (S)-3-methyl-2-oxopentanoate + L-glutamate [RHEA:24801]
